superpathway of acetyl-CoA biosynthesis

Organism: Solanum pennellii
Source: SpennelliiCyc enzyme list, placed on PMN pathways by enzyme name (computationally predicted pathway/genome database)

Reactions in order:
[acetyl-CoA biosynthesis III (from citrate)]
1. citrate + coenzyme A + ATP => oxaloacetate + acetyl-CoA + phosphate + ADP (EC 2.3.3.8; ATP-CITRATE-PRO-S--LYASE-RXN)
   enzyme: ATP-citrate synthase, encoded by Sopen01g044500, Sopen12g033940, Sopen04g016030, Sopen01g025190, Sopen05g001170
[pyruvate decarboxylation to acetyl CoA]
2. coenzyme A + a [pyruvate dehydrogenase E2 protein] N6-S-acetyldihydrolipoyl-L-lysine => acetyl-CoA + a [pyruvate dehydrogenase E2 protein] N6-dihydrolipoyl-L-lysine (EC 2.3.1.12; RXN0-1133)
   enzyme: lipoate acetyltransferase, encoded by Sopen07g002890, Sopen11g003580, Sopen05g005340, Sopen11g009150
   follows step 4
3. a [pyruvate dehydrogenase E2 protein] N6-dihydrolipoyl-L-lysine + NAD+ => a [pyruvate dehydrogenase E2 protein] N6-lipoyl-L-lysine + NADH + H+ (EC 1.8.1.4; RXN0-1132)
   enzyme: dihydrolipoamide dehydrogenase, encoded by Sopen01g043880, Sopen12g033810, Sopen05g031610, Sopen05g031810
4. pyruvate + a [pyruvate dehydrogenase E2 protein] N6-lipoyl-L-lysine + H+ => a [pyruvate dehydrogenase E2 protein] N6-S-acetyldihydrolipoyl-L-lysine + CO2 (EC 1.2.4.1; RXN0-1134)
   enzyme: pyruvate:[dihydrolipoyllysine-residue acetyltransferase]-lipoyllysine 2-oxidoreductase, encoded by Sopen06g028930, Sopen07g022520, Sopen08g007290, Sopen03g028430, Sopen04g001100, Sopen04g003750, Sopen05g002470, Sopen05g018850, Sopen12g004390, Sopen12g004400, Sopen12g004440

Genes (24): Sopen01g044500, Sopen12g033940, Sopen04g016030, Sopen01g025190, Sopen05g001170, Sopen07g002890, Sopen11g003580, Sopen05g005340, Sopen11g009150, Sopen01g043880, Sopen12g033810, Sopen05g031610, Sopen05g031810, Sopen06g028930, Sopen07g022520, Sopen08g007290, Sopen03g028430, Sopen04g001100, Sopen04g003750, Sopen05g002470, Sopen05g018850, Sopen12g004390, Sopen12g004400, Sopen12g004440

Identifier: PWY-5173
Pathway class: Acetyl-CoA Biosynthesis
Sub-pathways: acetyl-CoA biosynthesis III (from citrate); pyruvate decarboxylation to acetyl CoA
Linked pathways: pyruvate -> Calvin-Benson-Bassham cycle -> glycolysis IV (plant cytosol)
Evidence in the reference record: curator inference

Summary (from the reference record of this pathway):
Acetyl-CoA is a central metabolite that plays important roles in many aspects of metabolism. In plant cells, there are at least four distinct acetyl-CoA pools in different subcellular compartments, the cytosol, the mitochondrion, the plastid, and the microbody. Each pool is used in the biosynthesis of distinct metabolites in the corresponding subcellular location. The cytosolic acetyl-CoAs are substrates for the synthesis of many secondary metabolites including flavonoids and terpenoids, and very long chain fatty acids which are themselves substrates for storage lipids and cuticle waxes. The mitochondrial acetyl-CoAs feed into the TCA cycle for the generation of energy and reducing power. The plastid acetyl-CoAs serve as precursors of de novo fatty acid biosynthesis. In the glyoxysome, acetyl-CoAs generated from the breakdown of storage lipids are converted to carbohydrates via the glyoxylate cycle and gluconeogenesis. Research advances in the recent years have addressed questions concerning where the individual acetyl-CoA pools are made from, especially for the mitochondrial, plastid and cytosolic pools. In the mitochondrion and plastid, acetyl-CoA is derived from pyruvate by pyruvate dehydrogenase complex composed of three enzyme activities, pyruvate dehydrogenase, dihydrolipoyl acetyltransferase, and dihydrolipoyl dehydrogenase. Pyruvate is generated from glycolysis in the cytosol which then enters the mitochondrion. In the plastid, pyruvate is generated from the Calvin cycle. Plants have two forms of pyruvate dehydrogenase complex, one in the plastid and the other in the mitochondrion. The two complexes differ in many aspects of enzyme characteristics and regulations. In the cytosol, acetyl-CoA is generated from citrate, which itself is derived from the TCA cycle and exported out of the mitochondrion. The conversion of citrate to acetyl-CoA is catalyzed by citrate-ATP lyase. This enzyme activity has only been detected in plants and vertebrates.
